L-threonine biosynthesis in Salmonella enterica subsp. enterica serovar Typhimurium

Class: Amino-acid biosynthesis. Proteins placed by automatic annotation (unreviewed entries).

Sub-pathway: L-threonine from L-aspartate
Step 1 of 5: aspartate kinase (EC 2.7.2.4). Genes: thrA (E5G7S9)
  L-aspartate + ATP = 4-phospho-L-aspartate + ADP [RHEA:23776]
